MapMan bin: Cell wall organisation > cutin and suberin > cuticular lipid formation > alkane-forming pathway > mid-chain alkane hydroxylase (MAH1)
Species: Arabidopsis thaliana
Database: MapMan bin assignment (MapMan store resource 532)
Identifier: 21.9.1.7.2
Parent bin: Cell wall organisation > cutin and suberin > cuticular lipid formation > alkane-forming pathway

Genes assigned to this bin (1):
- CYP96A15 (cytochrome P450, family 96, subfamily A, polypeptide 15)
